L-tryptophan biosynthesis in Lachnobacterium bovis DSM 14045

Class: Amino-acid biosynthesis. Proteins placed by automatic annotation (unreviewed entries).

Sub-pathway: L-tryptophan from chorismate
Step 2 of 5: anthranilate phosphoribosyltransferase (EC 2.4.2.18). Genes: trpD (SAMN02910414_00725, A0A1H3H1U2)
  N-(5-phospho-beta-D-ribosyl)anthranilate + diphosphate = 5-phospho-alpha-D-ribose 1-diphosphate + anthranilate [RHEA:11768]
Step 4 of 5: indole-3-glycerol-phosphate synthase (EC 4.1.1.48). Genes: trpC (SAMN02910414_00722, A0A1H3H189)
  1-(2-carboxyphenylamino)-1-deoxy-D-ribulose 5-phosphate + H(+) = (1S,2R)-1-C-(indol-3-yl)glycerol 3-phosphate + CO2 + H2O [RHEA:23476]
Step 5 of 5: tryptophan synthase (EC 4.2.1.20). Genes: trpA (SAMN02910414_00724, A0A1H3H0Z1)
  (1S,2R)-1-C-(indol-3-yl)glycerol 3-phosphate + L-serine = D-glyceraldehyde 3-phosphate + L-tryptophan + H2O [RHEA:10532]
Step 5 of 5: tryptophan synthase (EC 4.2.1.20); phosphoribosylanthranilate isomerase (EC 5.3.1.24). Genes: trpF (SAMN02910414_00723, A0A1H3H1N5)
  (1S,2R)-1-C-(indol-3-yl)glycerol 3-phosphate + L-serine = D-glyceraldehyde 3-phosphate + L-tryptophan + H2O [RHEA:10532]
  N-(5-phospho-beta-D-ribosyl)anthranilate = 1-(2-carboxyphenylamino)-1-deoxy-D-ribulose 5-phosphate [RHEA:21540]
